Organism: Chenopodium quinoa
Source: MapMan bin assignment (MapMan store resource 546)

Genes assigned to this bin (2):
- aur62018105-ra
- aur62034439-ra

MapMan bin: Amino acid metabolism > aspartate group amino acid biosynthesis > aspartate-derived amino acids > methionine > transsulfuration pathway > cystathionine gamma-synthase
Identifier: 4.2.2.6.1.1
Parent bin: Amino acid metabolism > aspartate group amino acid biosynthesis > aspartate-derived amino acids > methionine > transsulfuration pathway
